One subsystem of 1202713.3 (emmamglass/ProbioticsAndWomensHealth), a genome-scale metabolic model of Paenalcaligenes suwonensis: 10 reactions and 16 genes.
The model file names no subsystems; reactions are grouped by the subsystem or pathway that their identifiers have in BiGG, VMH, KEGG or MetaCyc, so a group may be only a fragment of its pathway.
Identifiers like mcht:MCHIJ_13890 are KEGG genes, often of other species, which seem to stand in for this genome's matching genes.

1. 3-aminopropanal:NAD+ oxidoreductase, EC 1.2.1.-, 1.2.1.19, 1.2.1.3
   3-Aminopropanal + H2O + NAD <=> NADH + 2 H+ + beta-Alanine  (cytosol)
   Genes: mcht:MCHIJ_13890 or bpt:Bpet3496

2. 3-Aminopropanoate:2-oxoglutarate aminotransferase, EC 2.6.1.19, 2.6.1.55
   beta-Alanine + 2-Oxoglutarate <=> 3-Oxopropanoate + L-Glutamate  (cytosol)
   Genes: rme:Rmet_1618 or xhy:FZ025_10665 or achr:C2U31_27225

3. 3-Oxopropanoate:NAD+ oxidoreductase (decarboxylating,, EC 1.2.1.18, 1.2.1.27
   NAD + CoA + 3-Oxopropanoate <=> NADH + CO2 + Acetyl-CoA  (cytosol)
   Genes: bph:Bphy_5681

4. 3-Oxopropanoate:NADP+ oxidoreductase (decarboxylating,, EC 1.2.1.18
   NADP + CoA + 3-Oxopropanoate <=> NADPH + CO2 + Acetyl-CoA  (cytosol)
   Genes: bph:Bphy_5681

5. Beta-Alanine--Pyruvate Aminotransferase, EC 2.6.1.18
   L-Alanine + 3-Oxopropanoate <=> Pyruvate + beta-Alanine  (cytosol)
   Genes: pre:PCA10_50260

6. Pantoate:Beta-Alanine Ligase (Amp-Forming), EC 6.3.2.1
   Pantoate + ATP + beta-Alanine => PAN + PPi + AMP + 2 H+  (cytosol)
   Genes: phn:PAEH1_07015

7. L-Aspartate 1-Carboxy-Lyase (Beta-Alanine-Forming), EC 4.1.1.11, 4.1.1.15
   L-Aspartate + H+ => beta-Alanine + CO2  (cytosol)
   Genes: boj:CBF45_17075 or afa:UZ73_10265

8. Malonyl-CoA Decarboxylase, EC 4.1.1.9
   H+ + Malonyl-CoA => CO2 + Acetyl-CoA  (cytosol)
   Genes: sme:SMa0151

9. 3-Hydroxypropionyl-CoA hydro-lyase, EC 4.2.1.116, 4.2.1.17
   3-Hydroxypropanoyl-CoA <=> Acrylyl-CoA + H2O  (cytosol)
   Genes: pud:G9Q38_00125 or lyg:C1N55_15560 or achr:C2U31_05020 or dex:HWD60_13890

10. Propanoyl-Coa:(Acceptor) 2,3-Oxidoreductase, EC 1.3.99.3
   Acrylyl-CoA + FADH2 => FAD + Propionyl-CoA  (cytosol)
   Genes: vbo:CKY39_10395

Subsystem: beta-Alanine metabolism